# Protein homeostasis > ubiquitin-proteasome system > ubiquitin-fold protein conjugation > HUB conjugation

Organism: Utricularia gibba
Source: MapMan bin assignment (PLAZA 5.0)

Protein homeostasis > ubiquitin-proteasome system > ubiquitin-fold protein conjugation > HUB conjugation > ubiquitin-fold protein (HUB) (2):
unitig_0.g1511, unitig_747.g21994

Identifier: 19.2.2.4
Parent bin: Protein homeostasis > ubiquitin-proteasome system > ubiquitin-fold protein conjugation
Child terms with annotated genes: Protein homeostasis > ubiquitin-proteasome system > ubiquitin-fold protein conjugation > HUB conjugation > ubiquitin-fold protein (HUB) (2)
